EMBL GEMs Neptuniibacter marinus ATR 1 1: Butanoate metabolism
Organism: Neptuniibacter marinus ATR 1 1
3 reactions and 4 genes.
The model file names no subsystems; reactions are grouped by the subsystem or pathway that their identifiers have in BiGG, VMH, KEGG or MetaCyc, so a group may be only a fragment of its pathway.

reaction | equation | compartment | EC | gene rule | PMID
ACTD: Acetoin dehydrogenase | NAD+ + R Acetoin -> H+ + NADH + Diacetyl | cytosol | 1.1.1.303 | WP_067869000.1 | -
ACTDa: Acetoin dehydrogenase | NADP+ + R Acetoin -> H+ + NADPH + Diacetyl | cytosol | - | WP_067869000.1 | -
HCO3E: HCO3 equilibration reaction | CO2 + H2O <-> H+ + Bicarbonate | cytosol | 4.2.1.1 | WP_067862634.1 or WP_067865432.1 or WP_067869082.1 (can also be spontaneous) | -